One subsystem of ecModel_batch_curated (Yeast-Species-GEMs, ec_Komagataella_pastoris_GEM), a genome-scale metabolic model of Komagataella pastoris: 9 reactions and 4 genes.

reaction | equation | compartment | EC | gene rule | PMID
4-hydroxy-L-threonine synthase | 4-(phosphonooxy)-L-threonine + H2O => 4-hydroxy-L-threonine + phosphate | cytoplasm | 4.2.3.1 | THR4 | -
phosphoserine transaminase | 3-phospho-hydroxypyruvate + L-glutamate => 2-oxoglutarate + 3-phospho-serine | cytoplasm | 2.6.1.52 | SER1 | -
pyridoxamine 5'-phosphate oxidase | H2O + oxygen + pyridoxamine 5'-phosphate => ammonium + hydrogen peroxide + pyridoxal 5'-phosphate | cytoplasm | 1.4.3.5 | PDX3 | -
pyridoxine 5'-phosphate oxidase (reversible) | hydrogen peroxide + pyridoxal 5'-phosphate => oxygen + pyridoxine 5'-phosphate | cytoplasm | 1.4.3.5 | PDX3 | -
pyridoxine 5'-phosphate oxidase | oxygen + pyridoxine 5'-phosphate => hydrogen peroxide + pyridoxal 5'-phosphate | cytoplasm | 1.4.3.5 | PDX3 | -
pyridoxine oxidase | oxygen + pyridoxine => hydrogen peroxide + pyridoxal | cytoplasm | 1.4.3.5 | PDX3 | -
pyridoxal oxidase | ammonium + 2 H2O + 0.5 oxygen + pyridoxal => 2 hydrogen peroxide + pyridoxamine | cytoplasm | 1.4.3.5 | PDX3 | -
threonine synthase | H2O + O-phospho-L-homoserine => L-threonine + phosphate | cytoplasm | 4.2.3.1 | THR4 | -
pyridoxine kinase | ATP + pyridoxine => ADP + H+ + pyridoxine 5'-phosphate | cytoplasm | 2.7.1.35 | BUD16 | -

Genes: THR4, SER1, PDX3, BUD16

Subsystem: Vitamin B6 metabolism